Riboflavin biosynthesis in Luteimonas yindakuii

Class: Cofactor biosynthesis. Proteins placed by automatic annotation (unreviewed entries).

Sub-pathway: 2-hydroxy-3-oxobutyl phosphate from D-ribulose 5-phosphate
Step 1 of 1: 3,4-dihydroxy-2-butanone-4-phosphate synthase (EC 4.1.99.12). Genes: ribB (E4582_08625, A0A4Z1RJB8)
  D-ribulose 5-phosphate = (2S)-2-hydroxy-3-oxobutyl phosphate + formate + H(+) [RHEA:18457]

Sub-pathway: 5-amino-6-(D-ribitylamino)uracil from GTP
Step 2 of 4: diaminohydroxyphosphoribosylaminopyrimidine deaminase (EC 3.5.4.26); 5-amino-6-(5-phosphoribosylamino)uracil reductase (EC 1.1.1.193). Genes: ribD (E4582_08635, A0A4Z1RL43)
  2,5-diamino-6-hydroxy-4-(5-phosphoribosylamino)-pyrimidine + H2O + H(+) = 5-amino-6-(5-phospho-D-ribosylamino)uracil + NH4(+) [RHEA:21868]
  5-amino-6-(5-phospho-D-ribitylamino)uracil + NADP(+) = 5-amino-6-(5-phospho-D-ribosylamino)uracil + NADPH + H(+) [RHEA:17845]

Sub-pathway: riboflavin from 2-hydroxy-3-oxobutyl phosphate and 5-amino-6-(D-ribitylamino)uracil
Step 1 of 2: 6,7-dimethyl-8-ribityllumazine synthase (EC 2.5.1.78). Genes: ribH (E4582_08620, A0A4Z1R799)
  (2S)-2-hydroxy-3-oxobutyl phosphate + 5-amino-6-(D-ribitylamino)uracil = 6,7-dimethyl-8-(1-D-ribityl)lumazine + phosphate + 2 H2O + H(+) [RHEA:26152]
